Organism: Avicennia marina
Source: MapMan bin assignment (PLAZA 5.0)

Genes assigned to this bin (3):
- MSTRG.2225
- MSTRG.26018
- MSTRG.853

MapMan bin: Protein biosynthesis > aminoacyl-tRNA synthetase activities > cysteine-tRNA ligase
Identifier: 17.2.5
Parent bin: Protein biosynthesis > aminoacyl-tRNA synthetase activities
